Pathway: Alanine, aspartate and glutamate metabolism - Streptomyces decoyicus
KEGG pathway sdw00250
Organism: Streptomyces decoyicus (Prokaryotes > Bacteria > Actinomycetota > Streptomyces)
Genes are placed on KEGG's reference pathway by orthology. The organism may not use every step.
Class: Metabolism > Amino acid metabolism

GABA (gamma-Aminobutyrate) shunt (module M00027, complete in this genome)
1. L-Glutamate => 4-Aminobutanoate. L-Glutamate <=> 4-Aminobutanoate + CO2 (R00261, EC 4.1.1.15). Catalysed by glutamate decarboxylase: K7C20_20840.
2. 4-Aminobutanoate <=> Succinate semialdehyde. 4-Aminobutanoate + 2-Oxoglutarate <=> Succinate semialdehyde + L-Glutamate (R01648, EC 2.6.1.19). Catalysed by 4-aminobutyrate aminotransferase: K7C20_29915; 4-aminobutyrate aminotransferase / (S)-3-amino-2-methylpropionate transaminase / 5-aminovalerate transaminase: gabT (K7C20_26790).
3. Succinate semialdehyde => Succinate. Succinate semialdehyde + NAD+ + H2O <=> Succinate + NADH + H+ (R00713, EC 1.2.1.16). Catalysed by succinate-semialdehyde dehydrogenase / glutarate-semialdehyde dehydrogenase: K7C20_18295, K7C20_22505, K7C20_31295. Alternatively: Succinate semialdehyde + NADP+ + H2O <=> Succinate + NADPH + H+ (R00714, EC 1.2.1.16, 1.2.1.79). Catalysed by succinate-semialdehyde dehydrogenase / glutarate-semialdehyde dehydrogenase: K7C20_18295, K7C20_22505, K7C20_31295.

Further reactions
- L-Glutamate <=> Ammonia + 2-Oxoglutarate. L-Glutamate + NAD+ + H2O <=> 2-Oxoglutarate + Ammonia + NADH + H+ (R00243, EC 1.4.1.2, 1.4.1.3). Catalysed by glutamate dehydrogenase (NAD(P)+): K7C20_35340; glutamate dehydrogenase: K7C20_14315.
- L-Glutamate <=> Ammonia + 2-Oxoglutarate. L-Glutamate + NADP+ + H2O <=> 2-Oxoglutarate + Ammonia + NADPH + H+ (R00248, EC 1.4.1.13, 1.4.1.3, 1.4.1.4). Catalysed by glutamate dehydrogenase (NAD(P)+): K7C20_35340; glutamate dehydrogenase (NADP+): gdhA (K7C20_25945); glutamate synthase (NADPH) large chain: gltB (K7C20_09560); glutamate synthase (NADPH) small chain: K7C20_04930, K7C20_09555.
- L-Glutamine + 2-Oxoglutarate => L-Glutamate. 2 L-Glutamate + NADP+ <=> L-Glutamine + 2-Oxoglutarate + NADPH + H+ (R00114, EC 1.4.1.13). Catalysed by glutamate synthase (NADPH) large chain: gltB; glutamate synthase (NADPH) small chain: K7C20_04930, K7C20_09555.
- L-Glutamate => L-Glutamine. ATP + L-Glutamate + Ammonia <=> ADP + Orthophosphate + L-Glutamine (R00253, EC 6.3.1.2). Catalysed by glutamine synthetase: K7C20_31235, K7C20_06900, glnA (K7C20_10430), K7C20_10485, glnA (K7C20_10620).
- L-Glutamine => Ammonia + L-Glutamate. L-Glutamine + H2O <=> L-Glutamate + Ammonia (R00256, EC 3.5.1.2, 6.3.5.5). Catalysed by glutaminase: K7C20_24840; carbamoyl-phosphate synthase large subunit: carB (K7C20_06165); carbamoyl-phosphate synthase small subunit: carA (K7C20_06170); phosphoribosylformylglycinamidine synthase subunit PurQ / glutaminase: purQ (K7C20_17655).
- L-Glutamine => Carbamoyl phosphate. 2 ATP + L-Glutamine + HCO3- + H2O <=> 2 ADP + Orthophosphate + L-Glutamate + Carbamoyl phosphate (R00575, EC 6.3.5.5). Catalysed by carbamoyl-phosphate synthase large subunit: carB; carbamoyl-phosphate synthase small subunit: carA.
- L-Glutamine => D-Glucosamine 6-phosphate. L-Glutamine + D-Fructose 6-phosphate <=> L-Glutamate + D-Glucosamine 6-phosphate (R00768, EC 2.6.1.16). Catalysed by glutamine---fructose-6-phosphate transaminase (isomerizing): glmS (K7C20_16445), glmS (K7C20_13315).
- L-Glutamine => 5-Phosphoribosylamine. 5-Phosphoribosylamine + Diphosphate + L-Glutamate <=> L-Glutamine + 5-Phospho-alpha-D-ribose 1-diphosphate + H2O (R01072, EC 2.4.2.14). Catalysed by amidophosphoribosyltransferase: purF (K7C20_17630).
- (S)-1-Pyrroline-5-carboxylate <=> L-Glutamate. (S)-1-Pyrroline-5-carboxylate + NAD+ + 2 H2O <=> L-Glutamate + NADH + H+ (R00707, EC 1.2.1.88). Catalysed by 1-pyrroline-5-carboxylate dehydrogenase: pruA (K7C20_26115).
- (S)-1-Pyrroline-5-carboxylate <=> L-Glutamate. (S)-1-Pyrroline-5-carboxylate + NADP+ + 2 H2O <=> L-Glutamate + NADPH + H+ (R00708, EC 1.2.1.88). Catalysed by 1-pyrroline-5-carboxylate dehydrogenase: pruA.
- L-Alanine <=> Pyruvate. L-Alanine + 2-Oxoglutarate <=> Pyruvate + L-Glutamate (R00258, EC 2.6.1.2). Catalysed by alanine-synthesizing transaminase: K7C20_23680, K7C20_31610.
- Pyruvate => L-Alanine. L-Alanine + NAD+ + H2O <=> Pyruvate + Ammonia + NADH + H+ (R00396, EC 1.4.1.1). Catalysed by alanine dehydrogenase: ald (K7C20_08290).
- L-Aspartate <=> Oxaloacetate. L-Aspartate + 2-Oxoglutarate <=> Oxaloacetate + L-Glutamate (R00355, EC 2.6.1.1). Catalysed by aspartate aminotransferase: K7C20_16725.
- L-Aspartate => Oxaloacetate. L-Aspartate + H2O + Oxygen <=> Oxaloacetate + Ammonia + Hydrogen peroxide (R00357, EC 1.4.3.16). Catalysed by L-aspartate oxidase: K7C20_21010.
- L-Aspartate => Fumarate. L-Aspartate <=> Fumarate + Ammonia (R00490, EC 4.3.1.1). Catalysed by aspartate ammonia-lyase: aspA (K7C20_03370).
- L-Aspartate <=> L-Asparagine. ATP + L-Aspartate + L-Glutamine + H2O <=> AMP + Diphosphate + L-Asparagine + L-Glutamate (R00578, EC 6.3.5.4). Catalysed by asparagine synthase (glutamine-hydrolysing): asnB (K7C20_33100), K7C20_37485, K7C20_00290, asnB (K7C20_00390), asnB (K7C20_10870).
- L-Asparagine => 2-Oxosuccinamate. L-Asparagine + 2-Oxo acid <=> 2-Oxosuccinamate + L-Amino acid (R01346, EC 2.6.1.14). Catalysed by asparagine---oxo-acid transaminase: K7C20_28150.
- L-Aspartate => N6-(1,2-Dicarboxyethyl)-AMP. GTP + IMP + L-Aspartate <=> GDP + Orthophosphate + N6-(1,2-Dicarboxyethyl)-AMP (R01135, EC 6.3.4.4). Catalysed by adenylosuccinate synthase: K7C20_17775, K7C20_04355.
- N6-(1,2-Dicarboxyethyl)-AMP => Fumarate. N6-(1,2-Dicarboxyethyl)-AMP <=> Fumarate + AMP (R01083, EC 4.3.2.2). Catalysed by adenylosuccinate lyase: purB (K7C20_33985).
- L-Aspartate => N-Carbamoyl-L-aspartate. Carbamoyl phosphate + L-Aspartate <=> Orthophosphate + N-Carbamoyl-L-aspartate (R01397, EC 2.1.3.2). Catalysed by aspartate carbamoyltransferase catalytic subunit: K7C20_06185.
- L-Aspartate => N-(L-Arginino)succinate. ATP + L-Citrulline + L-Aspartate <=> AMP + Diphosphate + N-(L-Arginino)succinate (R01954, EC 6.3.4.5). Catalysed by argininosuccinate synthase: argG (K7C20_02395), K7C20_06650.
- N-(L-Arginino)succinate => Fumarate. N-(L-Arginino)succinate <=> Fumarate + L-Arginine (R01086, EC 4.3.2.1). Catalysed by argininosuccinate lyase: argH (K7C20_06645).

Modules complete in this genome
- GABA (gamma-Aminobutyrate) shunt (M00027)
